# Lj3g3v0397240 targets

Organism: Lotus japonicus
Source: PlantRegMap
Method: promoter scan with the factor's binding motif, no further support

Genes with the motif in their promoter (1014):
Lj1g3v0270190, Lj1g3v2582330, Lj1g3v2404340, Lj3g3v0460970, Lj4g3v1327680, Lj0g3v0195439, Lj0g3v0185869, Lj0g3v0167739, Lj2g3v1022120, Lj0g3v0187639, Lj5g3v0108650, Lj0g3v0131709, Lj0g3v0272449, Lj6g3v1878790, Lj0g3v0231669, Lj1g3v2419710, Lj0g3v0148949, Lj2g3v0914340, Lj6g3v1692560, Lj0g3v0102679, Lj5g3v1015240, Lj0g3v0219479, Lj6g3v1966340, Lj0g3v0000329, Lj1g3v1376650,
Lj5g3v1208270, Lj3g3v1403950, Lj5g3v1602280, Lj3g3v1603900, Lj0g3v0165309, Lj1g3v3329110, Lj0g3v0182149, Lj5g3v1207860, Lj1g3v0318070, Lj2g3v1988790.2, Lj1g3v1219100, Lj4g3v2655230, Lj3g3v1602790, Lj0g3v0186919, Lj0g3v0118659, Lj5g3v1207810, Lj2g3v0077670, Lj6g3v0776020, Lj1g3v4081820, Lj6g3v1066000, Lj1g3v0112730, Lj5g3v1927350, Lj5g3v0615550, Lj0g3v0211819, Lj4g3v0119590,
Lj0g3v0245089, Lj6g3v1249670, Lj3g3v2873630, Lj4g3v2215300, Lj1g3v2292800, Lj3g3v3690080, Lj6g3v2218840, Lj0g3v0209129, Lj4g3v2253570, Lj0g3v0008409, Lj0g3v0069949, Lj4g3v1983630, Lj0g3v0010189, Lj0g3v0123119, Lj2g3v0704820, Lj0g3v0069719, Lj0g3v0146539, Lj1g3v3329100, Lj5g3v2240850, Lj1g3v0811870, Lj2g3v3318820, Lj0g3v0125429, Lj2g3v3317700, Lj3g3v1957890, Lj6g3v1693560,
Lj2g3v0146770, Lj3g3v1403880, Lj4g3v1202170, Lj1g3v3023570, Lj0g3v0169229, Lj6g3v1934010, Lj3g3v2315270, Lj0g3v0215739, Lj2g3v1364770, Lj0g3v0081809, Lj0g3v0187609, Lj2g3v1106410, Lj0g3v0212289, Lj3g3v2341020, Lj0g3v0110849, Lj3g3v2054370, Lj2g3v0635170, Lj1g3v1779040, Lj1g3v2093270, Lj0g3v0268329, Lj0g3v0199959, Lj0g3v0101029, Lj3g3v0394870, Lj4g3v1286080, Lj0g3v0014149,
Lj6g3v1493510, Lj2g3v0533510, Lj2g3v0741740, Lj0g3v0168259, Lj6g3v0000080, Lj2g3v1277370, Lj2g3v0205690, Lj3g3v1931830, Lj4g3v2023880, Lj5g3v1497940, Lj1g3v3979380, Lj5g3v0411340, Lj1g3v3182360, Lj3g3v3031050, Lj1g3v0672200, Lj3g3v0160740, Lj4g3v1107600, Lj5g3v1529990, Lj1g3v0811900, Lj5g3v1014790, Lj1g3v3943520, Lj3g3v2427430, Lj1g3v4226720, Lj6g3v1765590, Lj0g3v0115429,
Lj3g3v2318040, Lj0g3v0112299, Lj6g3v1052440, Lj0g3v0078409, Lj5g3v2013760, Lj0g3v0227099, Lj1g3v4864340, Lj0g3v0284119, Lj0g3v0097289, Lj1g3v3979390, Lj4g3v0254290, Lj6g3v1878800, Lj0g3v0168569, Lj1g3v1147300, Lj0g3v0244489, Lj0g3v0143239, Lj2g3v1602020, Lj0g3v0058499, Lj0g3v0016769, Lj2g3v0632260, Lj0g3v0114709, Lj0g3v0090189, Lj0g3v0187649, Lj4g3v0280970, Lj4g3v1083910,
Lj5g3v2169560, Lj0g3v0263149, Lj0g3v0241519, Lj6g3v0920630, Lj6g3v1443340, Lj4g3v1073560, Lj5g3v0108660, Lj1g3v3646530, Lj0g3v0244009, Lj0g3v0268489, Lj5g3v0641390, Lj0g3v0070209, Lj0g3v0006599, Lj1g3v1091230, Lj5g3v2013970, Lj6g3v1915850, Lj0g3v0221479, Lj0g3v0012979, Lj2g3v1277500, Lj3g3v1061290, Lj4g3v1000030, Lj2g3v2365770, Lj4g3v0643840, Lj4g3v1599320, Lj0g3v0228809,
Lj1g3v3445310, Lj5g3v1927340, Lj0g3v0177589, Lj1g3v1078860, Lj1g3v3834320, Lj2g3v0694680, Lj1g3v1207770, Lj0g3v0191359, Lj0g3v0099479, Lj0g3v0058649, Lj0g3v0202019, Lj6g3v0819100, Lj2g3v1068790, Lj1g3v2627530, Lj5g3v0290720, Lj0g3v0095589, Lj6g3v0000070, Lj1g3v0998730, Lj0g3v0268699, Lj6g3v0727860, Lj3g3v1683560, Lj4g3v1329410, Lj0g3v0267469, Lj0g3v0013259, Lj0g3v0231889,
Lj3g3v3639640, Lj4g3v1597110, Lj1g3v1637530, Lj4g3v1896540, Lj5g3v1427670, Lj5g3v2045440, Lj3g3v2948650, Lj5g3v2045450, Lj0g3v0057429, Lj0g3v0067279, Lj1g3v4753060, Lj2g3v1550480, Lj6g3v2006050, Lj3g3v0339140, Lj3g3v0615880, Lj1g3v4226760, Lj0g3v0018429, Lj0g3v0056449, Lj4g3v3014660, Lj0g3v0231169, Lj0g3v0261329, Lj4g3v0496490, Lj2g3v0766620, Lj0g3v0014209, Lj2g3v2624090,
Lj0g3v0173269, Lj5g3v0290710, Lj1g3v4765260, Lj3g3v3639220, Lj4g3v1597120, Lj0g3v0110619, Lj2g3v0914790, Lj2g3v2902350, Lj2g3v1069100, Lj2g3v3413380, Lj2g3v1828700, Lj0g3v0091379, Lj3g3v0966030, Lj5g3v0296230, Lj0g3v0061959, Lj1g3v0112640, Lj1g3v1788280, Lj0g3v0236259, Lj1g3v1787580, Lj4g3v0708660, Lj5g3v0855790, Lj2g3v0855260, Lj6g3v0857860, Lj6g3v2006230, Lj2g3v0915030,
Lj1g3v1183410, Lj6g3v1966830, Lj0g3v0059319, Lj4g3v0338050, Lj0g3v0068509, Lj2g3v0360220, Lj2g3v0319050, Lj5g3v0539960, Lj4g3v0451230, Lj0g3v0159119, Lj0g3v0231159, Lj0g3v0190139, Lj1g3v4093310, Lj3g3v0742550, Lj0g3v0035569, Lj2g3v0039340, Lj3g3v0460980, Lj5g3v0626640, Lj1g3v0786210, Lj5g3v0310230, Lj0g3v0242849, Lj5g3v2151520, Lj3g3v1074920, Lj3g3v0290250, Lj0g3v0148969,
Lj0g3v0239119, Lj6g3v0670010, Lj1g3v1733440, Lj1g3v2095660, Lj5g3v1727060, Lj0g3v0247899, Lj0g3v0140419, Lj0g3v0258929, Lj0g3v0279309, Lj0g3v0219119, Lj3g3v0824590, Lj3g3v0950130, Lj0g3v0049679, Ljmitog3v0000840, Lj2g3v0345130, Lj0g3v0056439, Lj2g3v2135960, Lj3g3v0339130, Lj4g3v0037560, Lj1g3v3137840, Lj4g3v0280910, Lj0g3v0202129, Lj2g3v1550590, Lj4g3v2655220, Lj0g3v0138739,
Lj1g3v2373600, Lj1g3v4805290, Lj2g3v2426070, Lj5g3v0670880, Lj6g3v1491470, Lj4g3v1089300, Lj3g3v0424210, Lj5g3v2153980, Lj0g3v0063279, Lj4g3v0280920, Lj6g3v0927460, Lj3g3v3639700, Lj0g3v0260369, Lj2g3v1014420, Lj4g3v0524590, Lj3g3v1982310, Lj5g3v0805130, Lj0g3v0141209, Lj1g3v3438870, Lj1g3v0749150, Lj2g3v0360230, Lj0g3v0195039, Lj0g3v0249509, Lj0g3v0131769, Lj1g3v4955260,
Lj0g3v0175239, Lj2g3v2794470, Lj1g3v0806470, Lj1g3v4419850, Lj4g3v0336160, Lj3g3v2521130, Lj1g3v0786170, Lj3g3v0424120, Lj0g3v0190009, Lj0g3v0229919, Lj0g3v0116109, Lj4g3v0244180, Lj2g3v0911730, Lj1g3v4790640, Lj0g3v0096789, Lj0g3v0188429, Lj0g3v0119519, Lj0g3v0082069, Lj6g3v1692830, Lj1g3v0263040, Lj1g3v0605000, Lj0g3v0024349, Lj3g3v0462350, Lj1g3v1548800, Lj0g3v0231289,
Lj0g3v0283139, Lj0g3v0175999, Lj6g3v0437230, Lj1g3v0269110, Lj2g3v1034750, Lj0g3v0182379, Lj6g3v1187540, Lj5g3v1117140, Lj0g3v0150019, Lj0g3v0229909, Lj4g3v2046250, Lj2g3v0345110, Lj2g3v0742070, Lj0g3v0015439, Lj1g3v4081810, Lj0g3v0033479, Lj3g3v1378310, Lj0g3v0226569, Lj0g3v0033259, Lj0g3v0223469, Lj0g3v0042879, Lj5g3v2045530, Lj6g3v0920670, Lj4g3v0166150, Lj1g3v0261810,
Lj4g3v1333540, Lj0g3v0175279, Lj2g3v1068650, Lj0g3v0144449, Lj3g3v2341050, Lj6g3v0227550, Lj5g3v1207870, Lj2g3v0226950, Lj0g3v0167749, Lj2g3v0632250, Lj0g3v0214609, Lj5g3v0404910, Lj5g3v1014640, Lj4g3v1327690, Lj0g3v0243549, Lj0g3v0243089, Lj0g3v0212779, Lj0g3v0195669, Lj0g3v0282139, Lj6g3v1372130, Lj2g3v0636410, Lj0g3v0147669, Lj5g3v2258390, Lj3g3v0420560, Lj1g3v4419680,
Lj3g3v0950010, Lj2g3v1389220, Lj6g3v0760230, Lj4g3v0587820, Lj1g3v2373580, Lj3g3v2414040, Lj3g3v0966470, Lj0g3v0135749, Lj2g3v0636400, Lj2g3v0919470, Lj2g3v1069090, Lj0g3v0038089, Lj0g3v0092919, Lj0g3v0003309, Lj4g3v2511720, Lj0g3v0159069, Lj1g3v4728930, Lj0g3v0245639, Lj0g3v0100859, Lj4g3v1073550, Lj0g3v0242539, Lj4g3v0506900, Lj4g3v0120040, Lj6g3v2006240, Lj4g3v2215150,
Lj0g3v0169399, Lj1g3v2624820, Lj0g3v0206099, Lj3g3v0420630, Lj1g3v0841530, Lj0g3v0049749, Lj4g3v1388250, Lj4g3v1983460, Lj0g3v0119749, Lj1g3v3902870, Lj1g3v2534900, Lj6g3v2258850, Lj4g3v3014750, Lj0g3v0153569, Lj1g3v4848440, Lj1g3v4752770, Lj0g3v0234399, Lj0g3v0019099, Lj6g3v1077310.2, Lj4g3v0975510, Lj6g3v1066010, Lj4g3v3113310, Lj6g3v0437770, Lj2g3v2926400, Lj0g3v0229239,
Lj3g3v1407450, Lj0g3v0064049, Lj0g3v0096799, Lj1g3v3905680, Lj3g3v2341060, Lj1g3v3021140, Lj0g3v0033129, Lj0g3v0091409, Lj5g3v1796790, Lj0g3v0215279, Lj5g3v1497860, Lj1g3v2633980, Lj2g3v2586510, Lj2g3v1834010, Lj3g3v3639180, Lj0g3v0221989, Lj0g3v0226009, Lj1g3v3182430, Lj4g3v1514840, Lj3g3v0461570, Lj0g3v0191989, Lj0g3v0158739, Lj2g3v0921570, Lj4g3v1513600, Lj1g3v4361120,
Lj4g3v0280950, Lj5g3v2153970, Lj3g3v0463520, Lj0g3v0050099, Lj2g3v1670860, Lj0g3v0212499, Lj5g3v1749320, Lj6g3v1028690, Lj0g3v0114999, Lj1g3v0682820, Lj2g3v1439530, Lj0g3v0151559, Lj1g3v1091400, Lj2g3v0635610, Lj0g3v0225929, Lj0g3v0050079, Lj0g3v0126569, Lj3g3v0742540, Lj0g3v0219259, Lj5g3v1073830, Lj0g3v0271319, Lj0g3v0276769, Lj6g3v0410610, Lj0g3v0090539, Lj0g3v0174689,
Lj0g3v0250879, Lj5g3v2166260, Lj2g3v1828590, Lj3g3v0938070, Lj0g3v0218729, Lj0g3v0174929, Lj5g3v1626860, Lj0g3v0102689, Lj1g3v0084860, Lj6g3v1752900, Lj0g3v0231699, Lj0g3v0018299, Lj3g3v1772910, Lj5g3v0941890, Lj0g3v0186669, Lj3g3v1876070, Lj0g3v0088819, Lj5g3v0511080, Lj0g3v0199849, Lj0g3v0216729, Lj0g3v0152429, Lj0g3v0037949, Lj2g3v0039200, Lj2g3v0632270, Lj5g3v0085080,
Lj6g3v0030020, Lj0g3v0195139, Lj0g3v0245439, Lj0g3v0021889, Lj3g3v2693430, Lj2g3v2926380, Lj3g3v1834080, Lj0g3v0045999, Lj4g3v1635380, Lj3g3v2926260, Lj6g3v0647470, Lj4g3v1388230, Lj0g3v0097349, Lj6g3v0469650, Lj0g3v0205409, Lj1g3v4931270, Lj3g3v0289980, Lj1g3v0261770, Lj0g3v0089709, Lj0g3v0085129, Lj0g3v0152249, Lj2g3v1295260, Lj4g3v1314860, Lj5g3v1003960, Lj6g3v0727850,
Lj2g3v3339260, Lj4g3v0119570, Lj2g3v0850020, Lj5g3v1073850, Lj0g3v0020169, Lj0g3v0089569, Lj3g3v2576030, Lj0g3v0037199, Lj2g3v0345140, Lj0g3v0216939, Lj4g3v1316220, Lj0g3v0076299, Lj4g3v0281000, Lj0g3v0148599, Lj0g3v0169459, Lj3g3v0578130, Lj2g3v0636650, Lj2g3v0777420, Lj4g3v2140280, Lj0g3v0056799, Lj2g3v1034420, Lj6g3v1878780, Lj1g3v0414770, Lj4g3v1223670, Lj2g3v0632660,
Lj0g3v0118279, Lj1g3v2557410, Lj6g3v1463950, Lj0g3v0169469, Lj1g3v0415140, Lj2g3v1024320, Lj0g3v0086199, Lj4g3v2401160, Lj5g3v1811390, Lj0g3v0034919, Lj5g3v1811650, Lj2g3v1904440, Lj2g3v1014410, Lj4g3v0496680, Lj6g3v1709480, Lj0g3v0003419, Lj4g3v0473290, Lj0g3v0230219, Lj3g3v2400810, Lj0g3v0140339, Lj0g3v0209509, Lj2g3v0522190, Lj5g3v0508240, Lj2g3v0742090, Lj0g3v0241989,
Lj2g3v1069110, Lj3g3v0428410, Lj0g3v0169389, Lj6g3v2006080, Lj0g3v0250389, Lj1g3v0806460, Lj1g3v5034930, Lj0g3v0094749, Lj0g3v0123849, Lj0g3v0275589, Lj5g3v0626620, Lj0g3v0042029, Lj5g3v0978430, Lj3g3v0129310, Lj0g3v0204149, Lj0g3v0264839, Lj0g3v0288369, Lj0g3v0227629, Lj0g3v0229799, Lj0g3v0178389, Lj5g3v2240860, Lj4g3v2951170, Lj6g3v1187550, Lj0g3v0145009, Lj4g3v0633460,
Lj1g3v3892220, Lj3g3v2210320, Lj6g3v1966870, Lj4g3v3114710, Lj5g3v2045080, Lj4g3v2179160, Lj0g3v0117829, Lj2g3v0571740, Lj6g3v0856580, Lj2g3v0157000, Lj5g3v2218230, Lj6g3v1065840, Lj0g3v0057409, Lj0g3v0099799, Lj4g3v1215080, Lj5g3v0975280, Lj4g3v2023870, Lj0g3v0064059, Lj4g3v1107610, Lj0g3v0035479, Lj1g3v4763540, Lj4g3v2214810, Lj0g3v0206159, Lj4g3v1202160, Lj2g3v1453890,
Lj0g3v0134819, Lj1g3v0244500, Lj0g3v0015429, Lj0g3v0049479, Lj2g3v3245800, Lj3g3v1378300, Lj0g3v0264799, Lj0g3v0101619, Lj3g3v1407440, Lj2g3v0345090, Lj2g3v2889800, Lj3g3v1665670, Lj2g3v1141910, Lj0g3v0184659, Lj6g3v0574990, Lj5g3v0528880, Lj2g3v0000290, Lj5g3v2045030, Lj2g3v0360210, Lj1g3v1062540, Lj5g3v1414150, Lj0g3v0057419, Lj2g3v1035940, Lj0g3v0156509, Lj3g3v3513410,
Lj0g3v0099789, Lj1g3v4931710, Lj4g3v2179170, Lj5g3v1600700, Lj6g3v1887910, Lj0g3v0127109, Lj0g3v0034339, Lj4g3v1881740, Lj1g3v3462900, Lj0g3v0079999, Lj2g3v0167100, Lj3g3v2318350, Lj0g3v0091539, Lj2g3v1729170, Lj6g3v1444500, Lj4g3v0073530, Lj3g3v0160730, Lj5g3v0805200, Lj0g3v0131779, Lj4g3v1789210, Lj2g3v1196330, Lj4g3v0398300, Lj1g3v3458590, Lj5g3v0433490, Lj2g3v2256280,
Lj2g3v3105880, Lj5g3v1453360, Lj0g3v0087739, Lj0g3v0015569, Lj2g3v3071910, Lj3g3v2341030, Lj0g3v0153069, Lj5g3v0855780, Lj3g3v1089430, Lj0g3v0174989, Lj0g3v0125569, Lj0g3v0032939, Lj3g3v1663490, Lj3g3v3006570, Lj3g3v3755440, Lj2g3v0091190, Lj1g3v5032360, Lj2g3v1378810, Lj5g3v2299260, Lj5g3v0511090, Lj3g3v0462080, Lj0g3v0126309, Lj1g3v2315420, Lj3g3v2443260, Lj1g3v2994490,
Lj1g3v4753050, Lj1g3v3690040, Lj5g3v1723700, Lj0g3v0022379, Lj0g3v0014519, Lj1g3v2611380, Lj6g3v0433890, Lj1g3v2373590, Lj0g3v0070949, Lj0g3v0152789, Lj3g3v0665870, Lj0g3v0154079, Lj3g3v3213210, Lj0g3v0010679, Lj5g3v0658230, Lj3g3v1834100, Lj2g3v1623170, Lj3g3v2873620, Lj3g3v0478140, Lj2g3v1277360, Lj0g3v0061899, Lj1g3v2582350, Lj6g3v1946390, Lj1g3v1380930, Lj3g3v1239920,
Lj6g3v1052430, Lj0g3v0262199, Lj5g3v1600710, Lj0g3v0018419, Lj4g3v0462460, Lj3g3v0567090, Lj0g3v0155539, Lj3g3v0429540, Lj0g3v0037939, Lj2g3v0741700, Lj0g3v0083059, Lj4g3v1285010, Lj0g3v0042069, Lj0g3v0216089, Lj6g3v1213000, Lj3g3v3527380, Lj0g3v0077309, Lj0g3v0192099, Lj0g3v0192059, Lj4g3v2785800, Lj3g3v2247050, Lj4g3v0633420, Lj3g3v3617720, Lj5g3v1598310, Lj6g3v1995870,
Lj4g3v0462580, Lj0g3v0014299, Lj1g3v0261900, Lj3g3v1132300, Lj0g3v0063989, Lj6g3v1138630, Lj2g3v0146780, Lj1g3v2582320, Lj0g3v0167409, Lj1g3v3329120, Lj5g3v0931550, Lj4g3v2407450, Lj0g3v0235069, Lj0g3v0240869, Lj1g3v4918580, Lj0g3v0264459, Lj6g3v0936940, Lj5g3v1015230, Lj1g3v2941830, Lj5g3v1463450, Lj1g3v4807620, Lj0g3v0135119, Lj0g3v0244949, Lj1g3v1486310, Lj4g3v2023950,
Lj1g3v1092700, Lj0g3v0148359, Lj1g3v0715570, Lj2g3v0911750, Lj0g3v0012709, Lj3g3v3375960, Lj5g3v0322400, Lj0g3v0073119, Lj0g3v0191809, Lj2g3v1647930, Lj1g3v3902510, Lj3g3v1953300, Lj4g3v2524940, Lj4g3v1896530, Lj5g3v0109870, Lj4g3v1335550, Lj4g3v0877640, Lj4g3v0669610, Lj3g3v0054360, Lj1g3v2372360, Lj0g3v0229519, Lj1g3v2953590, Lj5g3v0539980, Lj3g3v0525170, Lj5g3v0875550,
Lj4g3v2604120, Lj4g3v0654700, Lj3g3v0938080, Lj0g3v0217169, Lj0g3v0171419, Lj5g3v1538660, Lj0g3v0135109, Lj6g3v0575010, Lj1g3v3458580, Lj0g3v0136859, Lj2g3v0915050, Lj1g3v2838140, Lj0g3v0267819, Lj0g3v0120779, Lj6g3v1880320, Lj3g3v2330890, Lj1g3v4729170, Lj4g3v1685510, Lj0g3v0038419, Lj0g3v0032929, Lj0g3v0243929, Lj0g3v0238059, Lj3g3v1931850, Lj6g3v1443360, Lj4g3v0412920,
Lj1g3v2726070, Lj1g3v2581180, Lj2g3v3163980, Lj0g3v0013539, Lj6g3v2006970, Lj6g3v2192070, Lj4g3v0336150, Lj6g3v0585500, Lj0g3v0159769, Lj2g3v0044980, Lj6g3v1138590, Lj1g3v2092130, Lj0g3v0186899, Lj0g3v0210269, Lj4g3v1881800, Lj6g3v0936930, Lj3g3v1876060, Lj0g3v0285039, Lj0g3v0143689, Lj3g3v3363080, Lj1g3v0270200, Lj4g3v0070880, Lj6g3v2218370, Lj3g3v0965820, Lj0g3v0129139,
Lj4g3v2177100, Lj3g3v1378320, Lj1g3v3648640, Lj4g3v0706610, Lj3g3v1931820, Lj0g3v0258259, Lj3g3v1993740, Lj0g3v0148519, Lj1g3v0261800, Lj0g3v0152669, Lj5g3v2292630, Lj0g3v0277449, Lj3g3v0290490, Lj4g3v0743840, Lj3g3v2341070, Lj0g3v0176749, Lj0g3v0174949, Lj0g3v0177089, Lj1g3v4723790, Lj6g3v1654300, Lj0g3v0002019, Lj2g3v2586520, Lj0g3v0131569, Lj5g3v0615330, Lj4g3v1562760,
Lj3g3v1617190, Lj6g3v0326390, Lj0g3v0217199, Lj4g3v2215440, Lj0g3v0247809, Lj3g3v1113610, Lj0g3v0063999, Lj4g3v0793390, Lj5g3v1698920, Lj6g3v0227310, Lj4g3v1635390, Lj0g3v0287729, Lj1g3v2938560, Lj2g3v0561240, Lj0g3v0071659, Lj2g3v0777390, Lj1g3v4717250, Lj0g3v0069499, Lj3g3v2718790, Lj0g3v0014009, Lj0g3v0271329, Lj0g3v0144309, Lj0g3v0083209, Lj0g3v0268319, Lj2g3v0043660,
Lj4g3v2139800, Lj0g3v0089719, Lj1g3v0270370, Lj6g3v1077130, Lj1g3v0112740, Lj4g3v2179150, Lj5g3v1330840, Lj3g3v2315390, Lj5g3v1015020, Lj4g3v0877630, Lj4g3v0486220, Lj0g3v0174089, Lj5g3v0670110, Lj1g3v4831700, Lj0g3v0018439, Lj1g3v4804230, Lj0g3v0055839, Lj0g3v0141449, Lj2g3v0345080, Lj4g3v0473080, Lj5g3v0526540, Lj1g3v0705370, Lj0g3v0212049, Lj0g3v0253549, Lj0g3v0165329,
Lj0g3v0186249, Lj1g3v1147590, Lj1g3v2534890, Lj0g3v0180749, Lj1g3v5058310, Lj2g3v1080700, Lj1g3v0318050, Lj3g3v2210440, Lj4g3v2616120, Lj6g3v1052250, Lj1g3v4931720, Lj2g3v1196660, Lj2g3v0635240, Lj0g3v0110859, Lj0g3v0131589, Lj5g3v1412690, Lj5g3v0630310, Lj4g3v1202260, Lj0g3v0133669, Lj0g3v0114719, Lj1g3v1207780, Lj0g3v0047669, Lj3g3v0966390, Lj0g3v0222399, Lj0g3v0283329,
Lj6g3v0326220, Lj4g3v2000920, Lj2g3v2794460, Lj2g3v1757270, Lj1g3v1364480, Lj4g3v1635450, Lj6g3v0227430, Lj0g3v0207819, Lj1g3v1222730, Lj2g3v1091870, Lj0g3v0097549, Lj0g3v0143749, Lj3g3v0462090, Lj1g3v4419690, Lj0g3v0103019, Lj2g3v3373130, Lj3g3v1132620, Lj1g3v3384750, Lj0g3v0060699, Lj3g3v2341040, Lj0g3v0215969, Lj5g3v0308720, Lj6g3v2043290, Lj5g3v0540090, Lj0g3v0013689,
Lj1g3v0651930, Lj3g3v0948710, Lj1g3v5060420, Lj1g3v2979270, Lj0g3v0263269, Lj3g3v2247220, Lj5g3v0615930, Lj4g3v1635460, Lj2g3v2002510, Lj2g3v0345100, Lj4g3v0109470, Lj1g3v0984150, Lj6g3v0227340, Lj6g3v0673180
